A KEGG organism pathway
Organism: Rhodoferax koreensis (Prokaryotes > Bacteria > Betaproteobacteria > Rhodoferax)
The steps and any description are KEGG's general ones. This genome's genes are matched to them by orthology.

[Reaction sequence 1]
1) D-Glucose 1-phosphate => dTDP-glucose. dTTP + D-Glucose 1-phosphate <=> Diphosphate + dTDP-glucose (R02328, EC 2.7.7.24). Catalysed by glucose-1-phosphate thymidylyltransferase: RD110_04280, RD110_10160.
2) dTDP-glucose => dTDP-4-oxo-6-deoxy-D-glucose. dTDP-glucose <=> dTDP-4-oxo-6-deoxy-D-glucose + H2O (R06513, EC 4.2.1.46). Catalysed by dTDP-glucose 4,6-dehydratase: RD110_04270, RD110_10170.
3) dTDP-4-oxo-6-deoxy-D-glucose <=> dTDP-4-dehydro-beta-L-rhamnose (R06514, EC 5.1.3.13). Catalysed by dTDP-4-dehydrorhamnose 3,5-epimerase: RD110_04285, RD110_04995, RD110_10155.
4) dTDP-4-dehydro-beta-L-rhamnose => dTDP-L-rhamnose. dTDP-L-rhamnose + NADP+ <=> dTDP-4-dehydro-beta-L-rhamnose + NADPH + H+ (R02777, EC 1.1.1.133). Catalysed by dTDP-4-dehydrorhamnose reductase: RD110_04275, RD110_10165.

[Compounds on the reference map, across all species]
D-Glucose 1-phosphate; dTDP-4-dehydro-beta-L-rhamnose; dTDP-glucose; dTDP-6-deoxy-beta-L-talose; dTDP-L-rhamnose; dTDP-4-amino-4,6-dideoxy-D-glucose; dTDP-D-glucuronate; dTDP-3,4-dioxo-2,6-dideoxy-D-glucose; dTDP-D-fucose; dTDP-4-dimethylamino-4,6-dideoxy-5-C-methyl-D-allose; dTDP-4-oxo-5-C-methyl-L-rhamnose; dTDP-4-amino-4,6-dideoxy-5-C-methyl-D-allose; dTDP-4-oxo-6-deoxy-D-glucose; dTDP-3-oxo-6-deoxy-D-glucose; dTDP-3-oxo-4,6-dideoxy-D-glucose; dTDP-3-amino-3,4,6-trideoxy-D-glucose; dTDP-D-desosamine; dTDP-6-deoxy-D-allose; dTDP-3-methyl-4-oxo-2,6-dideoxy-L-allose; dTDP-L-mycarose; Maltol; dTDP-L-megosamine; dTDP-L-olivose; dTDP-L-oleandrose; dTDP-4-oxo-2,6-dideoxy-D-glucose; dTDP-3-amino-3,6-dideoxy-D-glucose; dTDP-4-oxo-6-deoxy-D-allose; dTDP-4-oxo-2,6-dideoxy-L-mannose; dTDP-4-oxo-2,6-dideoxy-D-allose; dTDP-D-mycaminose; dTDP-3-amino-2,3,6-trideoxy-4-keto-D-glucose; dTDP-5-dimethyl-L-lyxose; dTDP-3-oxo-2,6-dideoxy-D-glucose; dTDP-2,6-dideoxy-D-kanosamine; dTDP-D-angolosamine; dTDP-4-oxo-2,3,6-trideoxy-D-glucose; dTDP-4-amino-2,3,4,6-tetradeoxy-D-glucose; dTDP-D-forosamine; dTDP-3-methyl-4-oxo-2,6-dideoxy-D-glucose; dTDP-3-amino-3,6-dideoxy-alpha-D-galactopyranose; dTDP-3-dimethylamino-3,6-dideoxy-alpha-D-galactopyranose; dTDP-3-dehydro-6-deoxy-alpha-D-galactopyranose; dTDP-3-acetamido-3,6-dideoxy-alpha-D-galactopyranose; dTDP-alpha-D-fucofuranose; dTDP-3-O-methyl-4-oxo-2,6-dideoxy-L-mannose; dTDP-3-N,N-dimethylamino-2,3,6-trideoxy-4-keto-D-glucose; dTDP-3-N,N-dimethylamino-4-oxo-2,3,6-trideoxy-L-allose; dTDP-4-hydroxyamino-4,6-dideoxy-alpha-D-glucose; dTDP-4-deoxy-4-thio-alpha-D-digitoxose; dTDP-3-O-methyl-beta-L-rhamnose; dTDP-4-oxo-alpha-D-xylose; dTDP-4-oxo-2-deoxy-alpha-D-pentos-2-ene; dTDP-4-oxo-2-deoxy-beta-L-xylose; dTDP-4-amino-2,4-dideoxy-beta-L-xylose; dTDP-4-methylamino-2,4-dideoxy-beta-L-xylose; dTDP-4-ethylamino-3-O-methyl-2,4-dideoxy-L-threo-pentopyranose; dTDP-3-methyl-4-oxo-alpha-D-ribopyranose; dTDP-madurosamine

This pathway is Polyketide sugar unit biosynthesis - Rhodoferax koreensis.
KEGG pathway rhy00523
Class: Metabolism > Metabolism of terpenoids and polyketides

[Modules complete in this genome]
* dTDP-L-Rha biosynthesis, Glc-1P => dTDP-L-Rha (M00793)

[Related pathways]
* Novobiocin biosynthesis; Amino sugar and nucleotide sugar metabolism; Streptomycin biosynthesis
